Glycerophospholipid metabolism in Lachancea thermotolerans (part 1 of 8)
Subsystem of ecModel (Yeast-Species-GEMs, ec_Lachancea_thermotolerans_GEM), a genome-scale metabolic model of Lachancea thermotolerans. It holds 906 reactions and 34 genes.

reaction | equation | compartment | EC | gene rule | PMID
ethanolamine kinase | ATP + ethanolamine → ADP + H+ + O-phosphoethanolamine | cytoplasm | 2.7.1.32, 2.7.1.82 | C5DMW5_LACTC | -
phosphoethanolamine cytidyltransferase | CTP + H+ + O-phosphoethanolamine → CDP-ethanolamine + diphosphate | cytoplasm | 2.7.7.14 | C5DI07_LACTC | -
glycerophosphodiester phosphodiesterase (glycerophosphocholine) | H2O + sn-glycero-3-phosphocholine → choline + glycerol 3-phosphate + H+ | cytoplasm | 3.1.4.46 | C5DIN4_LACTC | -
choline kinase | ATP + choline → ADP + choline phosphate + H+ | cytoplasm | 2.7.1.32 | C5DMW5_LACTC | -
glycerol-3-phosphate acyltransferase (16:0), ER membrane | palmitoyl-CoA + glycerol 3-phosphate → CoA + 1-acyl-sn-glycerol 3-phosphate (16:0) | endoplasmic reticulum membrane | 2.3.1.15, 2.3.1.42 | C5DJK4_LACTC or C5DHV5_LACTC | -
1-acyl-sn-glycerol-3-phosphate acyltransferase (1-16:0, 2-16:1), ER membrane | palmitoleoyl-CoA(4-) + 1-acyl-sn-glycerol 3-phosphate (16:0) → CoA + phosphatidate (1-16:0, 2-16:1) | endoplasmic reticulum membrane | 2.3.1.23, 2.3.1.51 | C5DNA5_LACTC | -
PA phosphatase (1-16:0, 2-16:1), ER membrane | H2O + phosphatidate (1-16:0, 2-16:1) → phosphate + diglyceride (1-16:0, 2-16:1) | endoplasmic reticulum membrane | 3.1.3.4 | C5DL43_LACTC | -
DAG kinase (1-16:0, 2-16:1), ER membrane | diglyceride (1-16:0, 2-16:1) + CTP → H+ + phosphatidate (1-16:0, 2-16:1) + CDP | endoplasmic reticulum membrane | 2.7.1.174 | C5E3P8_LACTC | -
CDP-diacylglycerol synthase (1-16:0, 2-16:1), ER membrane (No1) | H+ [endoplasmic reticulum membrane] + phosphatidate (1-16:0, 2-16:1) [endoplasmic reticulum membrane] + CTP [endoplasmic reticulum membrane] + 3.1141e-05 prot_C5DEG2 [cytoplasm] → diphosphate [endoplasmic reticulum membrane] + CDP-diacylglycerol (1-16:0, 2-16:1) [endoplasmic reticulum membrane] | several | - | C5DEG2_LACTC | -
PS synthase (1-16:0, 2-16:1), ER membrane (No1) | CDP-diacylglycerol (1-16:0, 2-16:1) [endoplasmic reticulum membrane] + L-serine [endoplasmic reticulum membrane] + 0.00017921 prot_C5DLM8 [cytoplasm] → H+ [endoplasmic reticulum membrane] + CMP [endoplasmic reticulum membrane] + phosphatidyl-L-serine (1-16:0, 2-16:1) [endoplasmic reticulum membrane] | several | - | C5DLM8_LACTC | -
PI synthase (1-16:0, 2-16:1), ER membrane (No1) | CDP-diacylglycerol (1-16:0, 2-16:1) [endoplasmic reticulum membrane] + myo-inositol [endoplasmic reticulum membrane] + 0.00061275 prot_C5DHM7 [cytoplasm] → H+ [endoplasmic reticulum membrane] + CMP [endoplasmic reticulum membrane] + 1-phosphatidyl-1D-myo-inositol (1-16:0, 2-16:1) [endoplasmic reticulum membrane] | several | - | C5DHM7_LACTC | -
CDP-diacylglycerol synthase (1-16:0, 2-16:1), ER membrane (reversible) (No1) | diphosphate [endoplasmic reticulum membrane] + CDP-diacylglycerol (1-16:0, 2-16:1) [endoplasmic reticulum membrane] + 3.1141e-05 prot_C5DEG2 [cytoplasm] → H+ [endoplasmic reticulum membrane] + phosphatidate (1-16:0, 2-16:1) [endoplasmic reticulum membrane] + CTP [endoplasmic reticulum membrane] | several | - | C5DEG2_LACTC | -
DAG kinase (1-16:1, 2-16:1), ER membrane | diglyceride (1-16:1, 2-16:1) + CTP → H+ + phosphatidate (1-16:1, 2-16:1) + CDP | endoplasmic reticulum membrane | 2.7.1.174 | C5E3P8_LACTC | -
PA phosphatase (1-16:1, 2-16:1), ER membrane | H2O + phosphatidate (1-16:1, 2-16:1) → phosphate + diglyceride (1-16:1, 2-16:1) | endoplasmic reticulum membrane | 3.1.3.4 | C5DL43_LACTC | -
ethanolaminephosphotransferase (1-16:1, 2-16:1), ER membrane | diglyceride (1-16:1, 2-16:1) + CDP-ethanolamine → H+ + CMP + phosphatidylethanolamine (1-16:1, 2-16:1) | endoplasmic reticulum membrane | 2.7.8.1, 2.7.8.2 | C5DCS7_LACTC | -
PE methyltransferase (1-16:1, 2-16:1), ER membrane (arm) | S-adenosyl-L-methionine + phosphatidylethanolamine (1-16:1, 2-16:1) → pmet_r_2489 | endoplasmic reticulum membrane | - | CHO2_LACTC or C5DC91_LACTC | -
PE methyltransferase (1-16:1, 2-16:1), ER membrane (No1) | 9.7012e-06 prot_C5DGB6 [cytoplasm] + pmet_r_2489 [endoplasmic reticulum membrane] → H+ [endoplasmic reticulum membrane] + S-adenosyl-L-homocysteine [endoplasmic reticulum membrane] + phosphatidyl-N-methylethanolamine (1-16:1, 2-16:1) [endoplasmic reticulum membrane] | several | - | CHO2_LACTC | -
phosphatidyl-N-methylethanolamine methyltransferase (1-16:1, 2-16:1), ER membrane (No1) | S-adenosyl-L-methionine [endoplasmic reticulum membrane] + phosphatidyl-N-methylethanolamine (1-16:1, 2-16:1) [endoplasmic reticulum membrane] + 3.9683e-05 prot_C5DC91 [cytoplasm] → H+ [endoplasmic reticulum membrane] + S-adenosyl-L-homocysteine [endoplasmic reticulum membrane] + phosphatidyl-N,N-dimethylethanolamine (1-16:1, 2-16:1) [endoplasmic reticulum membrane] | several | - | C5DC91_LACTC | -
phosphatidyl-N,N-dimethylethanolamine methyltransferase (1-16:1, 2-16:1), ER membrane (No1) | S-adenosyl-L-methionine [endoplasmic reticulum membrane] + phosphatidyl-N,N-dimethylethanolamine (1-16:1, 2-16:1) [endoplasmic reticulum membrane] + 3.9683e-05 prot_C5DC91 [cytoplasm] → H+ [endoplasmic reticulum membrane] + S-adenosyl-L-homocysteine [endoplasmic reticulum membrane] + phosphatidylcholine (1-16:1, 2-16:1) [endoplasmic reticulum membrane] | several | - | C5DC91_LACTC | -
PC phospholipase B (1-16:1, 2-16:1), ER membrane (No1) | H2O [endoplasmic reticulum membrane] + phosphatidylcholine (1-16:1, 2-16:1) [endoplasmic reticulum membrane] + 1.4065e-07 prot_C5DFL3 [cytoplasm] → H+ [endoplasmic reticulum membrane] + palmitoleate [endoplasmic reticulum membrane] + 1-acylglycerophosphocholine (16:1) [endoplasmic reticulum membrane] | several | - | C5DFL3_LACTC | -
LPC phospholipase B (16:1), ER membrane (No1) | H2O [endoplasmic reticulum membrane] + 1-acylglycerophosphocholine (16:1) [endoplasmic reticulum membrane] + 1.4065e-07 prot_C5DFL3 [cytoplasm] → H+ [endoplasmic reticulum membrane] + palmitoleate [endoplasmic reticulum membrane] + sn-glycero-3-phosphocholine [endoplasmic reticulum membrane] | several | - | C5DFL3_LACTC | -
PE methyltransferase (1-16:1, 2-16:1), ER membrane (No2) | 3.9683e-05 prot_C5DC91 [cytoplasm] + pmet_r_2489 [endoplasmic reticulum membrane] → H+ [endoplasmic reticulum membrane] + S-adenosyl-L-homocysteine [endoplasmic reticulum membrane] + phosphatidyl-N-methylethanolamine (1-16:1, 2-16:1) [endoplasmic reticulum membrane] | several | - | C5DC91_LACTC | -
cholinephosphotransferase (1-16:1, 2-16:1), ER membrane | diglyceride (1-16:1, 2-16:1) + CDP-choline → H+ + CMP + phosphatidylcholine (1-16:1, 2-16:1) | endoplasmic reticulum membrane | 2.7.8.1, 2.7.8.2 | C5DCS7_LACTC | -
CDP-diacylglycerol synthase (1-16:1, 2-16:1), ER membrane (No1) | H+ [endoplasmic reticulum membrane] + phosphatidate (1-16:1, 2-16:1) [endoplasmic reticulum membrane] + CTP [endoplasmic reticulum membrane] + 3.1141e-05 prot_C5DEG2 [cytoplasm] → diphosphate [endoplasmic reticulum membrane] + CDP-diacylglycerol (1-16:1, 2-16:1) [endoplasmic reticulum membrane] | several | - | C5DEG2_LACTC | -
PS synthase (1-16:1, 2-16:1), ER membrane (No1) | CDP-diacylglycerol (1-16:1, 2-16:1) [endoplasmic reticulum membrane] + L-serine [endoplasmic reticulum membrane] + 0.00017921 prot_C5DLM8 [cytoplasm] → H+ [endoplasmic reticulum membrane] + CMP [endoplasmic reticulum membrane] + phosphatidyl-L-serine (1-16:1, 2-16:1) [endoplasmic reticulum membrane] | several | - | C5DLM8_LACTC | -
PI synthase (1-16:1, 2-16:1), ER membrane (No1) | CDP-diacylglycerol (1-16:1, 2-16:1) [endoplasmic reticulum membrane] + myo-inositol [endoplasmic reticulum membrane] + 0.00061275 prot_C5DHM7 [cytoplasm] → H+ [endoplasmic reticulum membrane] + CMP [endoplasmic reticulum membrane] + 1-phosphatidyl-1D-myo-inositol (1-16:1, 2-16:1) [endoplasmic reticulum membrane] | several | - | C5DHM7_LACTC | -
CDP-diacylglycerol synthase (1-16:1, 2-16:1), ER membrane (reversible) (No1) | diphosphate [endoplasmic reticulum membrane] + CDP-diacylglycerol (1-16:1, 2-16:1) [endoplasmic reticulum membrane] + 3.1141e-05 prot_C5DEG2 [cytoplasm] → H+ [endoplasmic reticulum membrane] + phosphatidate (1-16:1, 2-16:1) [endoplasmic reticulum membrane] + CTP [endoplasmic reticulum membrane] | several | - | C5DEG2_LACTC | -
DAG kinase (1-18:0, 2-16:1), ER membrane | diglyceride (1-18:0, 2-16:1) + CTP → H+ + phosphatidate (1-18:0, 2-16:1) + CDP | endoplasmic reticulum membrane | 2.7.1.174 | C5E3P8_LACTC | -
PA phosphatase (1-18:0, 2-16:1), ER membrane | H2O + phosphatidate (1-18:0, 2-16:1) → phosphate + diglyceride (1-18:0, 2-16:1) | endoplasmic reticulum membrane | 3.1.3.4 | C5DL43_LACTC | -
ethanolaminephosphotransferase (1-18:0, 2-16:1), ER membrane | diglyceride (1-18:0, 2-16:1) + CDP-ethanolamine → H+ + CMP + phosphatidylethanolamine (1-18:0, 2-16:1) | endoplasmic reticulum membrane | 2.7.8.1, 2.7.8.2 | C5DCS7_LACTC | -
PE methyltransferase (1-18:0, 2-16:1), ER membrane (arm) | S-adenosyl-L-methionine + phosphatidylethanolamine (1-18:0, 2-16:1) → pmet_r_2490 | endoplasmic reticulum membrane | - | CHO2_LACTC or C5DC91_LACTC | -
PE methyltransferase (1-18:0, 2-16:1), ER membrane (No1) | 9.7012e-06 prot_C5DGB6 [cytoplasm] + pmet_r_2490 [endoplasmic reticulum membrane] → H+ [endoplasmic reticulum membrane] + S-adenosyl-L-homocysteine [endoplasmic reticulum membrane] + phosphatidyl-N-methylethanolamine (1-18:0, 2-16:1) [endoplasmic reticulum membrane] | several | - | CHO2_LACTC | -
phosphatidyl-N-methylethanolamine methyltransferase (1-18:0, 2-16:1), ER membrane (No1) | S-adenosyl-L-methionine [endoplasmic reticulum membrane] + phosphatidyl-N-methylethanolamine (1-18:0, 2-16:1) [endoplasmic reticulum membrane] + 3.9683e-05 prot_C5DC91 [cytoplasm] → H+ [endoplasmic reticulum membrane] + S-adenosyl-L-homocysteine [endoplasmic reticulum membrane] + phosphatidyl-N,N-dimethylethanolamine (1-18:0, 2-16:1) [endoplasmic reticulum membrane] | several | - | C5DC91_LACTC | -
phosphatidyl-N,N-dimethylethanolamine methyltransferase (1-18:0, 2-16:1), ER membrane (No1) | S-adenosyl-L-methionine [endoplasmic reticulum membrane] + phosphatidyl-N,N-dimethylethanolamine (1-18:0, 2-16:1) [endoplasmic reticulum membrane] + 3.9683e-05 prot_C5DC91 [cytoplasm] → H+ [endoplasmic reticulum membrane] + S-adenosyl-L-homocysteine [endoplasmic reticulum membrane] + phosphatidylcholine (1-18:0, 2-16:1) [endoplasmic reticulum membrane] | several | - | C5DC91_LACTC | -
PC phospholipase B (1-18:0, 2-16:1), ER membrane (No1) | H2O [endoplasmic reticulum membrane] + phosphatidylcholine (1-18:0, 2-16:1) [endoplasmic reticulum membrane] + 1.4065e-07 prot_C5DFL3 [cytoplasm] → H+ [endoplasmic reticulum membrane] + palmitoleate [endoplasmic reticulum membrane] + 1-acylglycerophosphocholine (18:0) [endoplasmic reticulum membrane] | several | - | C5DFL3_LACTC | -
LPC phospholipase B (18:0), ER membrane (No1) | H2O [endoplasmic reticulum membrane] + 1-acylglycerophosphocholine (18:0) [endoplasmic reticulum membrane] + 1.4065e-07 prot_C5DFL3 [cytoplasm] → H+ [endoplasmic reticulum membrane] + stearate [endoplasmic reticulum membrane] + sn-glycero-3-phosphocholine [endoplasmic reticulum membrane] | several | - | C5DFL3_LACTC | -
PE methyltransferase (1-18:0, 2-16:1), ER membrane (No2) | 3.9683e-05 prot_C5DC91 [cytoplasm] + pmet_r_2490 [endoplasmic reticulum membrane] → H+ [endoplasmic reticulum membrane] + S-adenosyl-L-homocysteine [endoplasmic reticulum membrane] + phosphatidyl-N-methylethanolamine (1-18:0, 2-16:1) [endoplasmic reticulum membrane] | several | - | C5DC91_LACTC | -
cholinephosphotransferase (1-18:0, 2-16:1), ER membrane | diglyceride (1-18:0, 2-16:1) + CDP-choline → H+ + CMP + phosphatidylcholine (1-18:0, 2-16:1) | endoplasmic reticulum membrane | 2.7.8.1, 2.7.8.2 | C5DCS7_LACTC | -
CDP-diacylglycerol synthase (1-18:0, 2-16:1), ER membrane (No1) | H+ [endoplasmic reticulum membrane] + phosphatidate (1-18:0, 2-16:1) [endoplasmic reticulum membrane] + CTP [endoplasmic reticulum membrane] + 3.1141e-05 prot_C5DEG2 [cytoplasm] → diphosphate [endoplasmic reticulum membrane] + CDP-diacylglycerol (1-18:0, 2-16:1) [endoplasmic reticulum membrane] | several | - | C5DEG2_LACTC | -
PS synthase (1-18:0, 2-16:1), ER membrane (No1) | CDP-diacylglycerol (1-18:0, 2-16:1) [endoplasmic reticulum membrane] + L-serine [endoplasmic reticulum membrane] + 0.00017921 prot_C5DLM8 [cytoplasm] → H+ [endoplasmic reticulum membrane] + CMP [endoplasmic reticulum membrane] + phosphatidyl-L-serine (1-18:0, 2-16:1) [endoplasmic reticulum membrane] | several | - | C5DLM8_LACTC | -
PI synthase (1-18:0, 2-16:1), ER membrane (No1) | CDP-diacylglycerol (1-18:0, 2-16:1) [endoplasmic reticulum membrane] + myo-inositol [endoplasmic reticulum membrane] + 0.00061275 prot_C5DHM7 [cytoplasm] → H+ [endoplasmic reticulum membrane] + CMP [endoplasmic reticulum membrane] + 1-phosphatidyl-1D-myo-inositol (1-18:0, 2-16:1) [endoplasmic reticulum membrane] | several | - | C5DHM7_LACTC | -
CDP-diacylglycerol synthase (1-18:0, 2-16:1), ER membrane (reversible) (No1) | diphosphate [endoplasmic reticulum membrane] + CDP-diacylglycerol (1-18:0, 2-16:1) [endoplasmic reticulum membrane] + 3.1141e-05 prot_C5DEG2 [cytoplasm] → H+ [endoplasmic reticulum membrane] + phosphatidate (1-18:0, 2-16:1) [endoplasmic reticulum membrane] + CTP [endoplasmic reticulum membrane] | several | - | C5DEG2_LACTC | -
DAG kinase (1-18:1, 2-16:1), ER membrane | diglyceride (1-18:1, 2-16:1) + CTP → H+ + phosphatidate (1-18:1, 2-16:1) + CDP | endoplasmic reticulum membrane | 2.7.1.174 | C5E3P8_LACTC | -
PA phosphatase (1-18:1, 2-16:1), ER membrane | H2O + phosphatidate (1-18:1, 2-16:1) → phosphate + diglyceride (1-18:1, 2-16:1) | endoplasmic reticulum membrane | 3.1.3.4 | C5DL43_LACTC | -
ethanolaminephosphotransferase (1-18:1, 2-16:1), ER membrane | diglyceride (1-18:1, 2-16:1) + CDP-ethanolamine → H+ + CMP + phosphatidylethanolamine (1-18:1, 2-16:1) | endoplasmic reticulum membrane | 2.7.8.1, 2.7.8.2 | C5DCS7_LACTC | -
PE methyltransferase (1-18:1, 2-16:1), ER membrane (arm) | S-adenosyl-L-methionine + phosphatidylethanolamine (1-18:1, 2-16:1) → pmet_r_2491 | endoplasmic reticulum membrane | - | CHO2_LACTC or C5DC91_LACTC | -
PE methyltransferase (1-18:1, 2-16:1), ER membrane (No1) | 9.7012e-06 prot_C5DGB6 [cytoplasm] + pmet_r_2491 [endoplasmic reticulum membrane] → H+ [endoplasmic reticulum membrane] + S-adenosyl-L-homocysteine [endoplasmic reticulum membrane] + phosphatidyl-N-methylethanolamine (1-18:1, 2-16:1) [endoplasmic reticulum membrane] | several | - | CHO2_LACTC | -
phosphatidyl-N-methylethanolamine methyltransferase (1-18:1, 2-16:1), ER membrane (No1) | S-adenosyl-L-methionine [endoplasmic reticulum membrane] + phosphatidyl-N-methylethanolamine (1-18:1, 2-16:1) [endoplasmic reticulum membrane] + 3.9683e-05 prot_C5DC91 [cytoplasm] → H+ [endoplasmic reticulum membrane] + S-adenosyl-L-homocysteine [endoplasmic reticulum membrane] + phosphatidyl-N,N-dimethylethanolamine (1-18:1, 2-16:1) [endoplasmic reticulum membrane] | several | - | C5DC91_LACTC | -
phosphatidyl-N,N-dimethylethanolamine methyltransferase (1-18:1, 2-16:1), ER membrane (No1) | S-adenosyl-L-methionine [endoplasmic reticulum membrane] + phosphatidyl-N,N-dimethylethanolamine (1-18:1, 2-16:1) [endoplasmic reticulum membrane] + 3.9683e-05 prot_C5DC91 [cytoplasm] → H+ [endoplasmic reticulum membrane] + S-adenosyl-L-homocysteine [endoplasmic reticulum membrane] + phosphatidylcholine (1-18:1, 2-16:1) [endoplasmic reticulum membrane] | several | - | C5DC91_LACTC | -
PC phospholipase B (1-18:1, 2-16:1), ER membrane (No1) | H2O [endoplasmic reticulum membrane] + phosphatidylcholine (1-18:1, 2-16:1) [endoplasmic reticulum membrane] + 1.4065e-07 prot_C5DFL3 [cytoplasm] → H+ [endoplasmic reticulum membrane] + palmitoleate [endoplasmic reticulum membrane] + 1-acylglycerophosphocholine (18:1) [endoplasmic reticulum membrane] | several | - | C5DFL3_LACTC | -
LPC phospholipase B (18:1), ER membrane (No1) | H2O [endoplasmic reticulum membrane] + 1-acylglycerophosphocholine (18:1) [endoplasmic reticulum membrane] + 1.4065e-07 prot_C5DFL3 [cytoplasm] → H+ [endoplasmic reticulum membrane] + oleate [endoplasmic reticulum membrane] + sn-glycero-3-phosphocholine [endoplasmic reticulum membrane] | several | - | C5DFL3_LACTC | -
PE methyltransferase (1-18:1, 2-16:1), ER membrane (No2) | 3.9683e-05 prot_C5DC91 [cytoplasm] + pmet_r_2491 [endoplasmic reticulum membrane] → H+ [endoplasmic reticulum membrane] + S-adenosyl-L-homocysteine [endoplasmic reticulum membrane] + phosphatidyl-N-methylethanolamine (1-18:1, 2-16:1) [endoplasmic reticulum membrane] | several | - | C5DC91_LACTC | -
cholinephosphotransferase (1-18:1, 2-16:1), ER membrane | diglyceride (1-18:1, 2-16:1) + CDP-choline → H+ + CMP + phosphatidylcholine (1-18:1, 2-16:1) | endoplasmic reticulum membrane | 2.7.8.1, 2.7.8.2 | C5DCS7_LACTC | -
CDP-diacylglycerol synthase (1-18:1, 2-16:1), ER membrane (No1) | H+ [endoplasmic reticulum membrane] + phosphatidate (1-18:1, 2-16:1) [endoplasmic reticulum membrane] + CTP [endoplasmic reticulum membrane] + 3.1141e-05 prot_C5DEG2 [cytoplasm] → diphosphate [endoplasmic reticulum membrane] + CDP-diacylglycerol (1-18:1, 2-16:1) [endoplasmic reticulum membrane] | several | - | C5DEG2_LACTC | -
PS synthase (1-18:1, 2-16:1), ER membrane (No1) | CDP-diacylglycerol (1-18:1, 2-16:1) [endoplasmic reticulum membrane] + L-serine [endoplasmic reticulum membrane] + 0.00017921 prot_C5DLM8 [cytoplasm] → H+ [endoplasmic reticulum membrane] + CMP [endoplasmic reticulum membrane] + phosphatidyl-L-serine (1-18:1, 2-16:1) [endoplasmic reticulum membrane] | several | - | C5DLM8_LACTC | -
PI synthase (1-18:1, 2-16:1), ER membrane (No1) | CDP-diacylglycerol (1-18:1, 2-16:1) [endoplasmic reticulum membrane] + myo-inositol [endoplasmic reticulum membrane] + 0.00061275 prot_C5DHM7 [cytoplasm] → H+ [endoplasmic reticulum membrane] + CMP [endoplasmic reticulum membrane] + 1-phosphatidyl-1D-myo-inositol (1-18:1, 2-16:1) [endoplasmic reticulum membrane] | several | - | C5DHM7_LACTC | -
CDP-diacylglycerol synthase (1-18:1, 2-16:1), ER membrane (reversible) (No1) | diphosphate [endoplasmic reticulum membrane] + CDP-diacylglycerol (1-18:1, 2-16:1) [endoplasmic reticulum membrane] + 3.1141e-05 prot_C5DEG2 [cytoplasm] → H+ [endoplasmic reticulum membrane] + phosphatidate (1-18:1, 2-16:1) [endoplasmic reticulum membrane] + CTP [endoplasmic reticulum membrane] | several | - | C5DEG2_LACTC | -
DAG kinase (1-16:0, 2-18:1), ER membrane | diglyceride (1-16:0, 2-18:1) + CTP → H+ + phosphatidate (1-16:0, 2-18:1) + CDP | endoplasmic reticulum membrane | 2.7.1.174 | C5E3P8_LACTC | -
PA phosphatase (1-16:0, 2-18:1), ER membrane | H2O + phosphatidate (1-16:0, 2-18:1) → phosphate + diglyceride (1-16:0, 2-18:1) | endoplasmic reticulum membrane | 3.1.3.4 | C5DL43_LACTC | -
ethanolaminephosphotransferase (1-16:0, 2-18:1), ER membrane | diglyceride (1-16:0, 2-18:1) + CDP-ethanolamine → H+ + CMP + phosphatidylethanolamine (1-16:0, 2-18:1) | endoplasmic reticulum membrane | 2.7.8.1, 2.7.8.2 | C5DCS7_LACTC | -
PE methyltransferase (1-16:0, 2-18:1), ER membrane (arm) | S-adenosyl-L-methionine + phosphatidylethanolamine (1-16:0, 2-18:1) → pmet_r_2492 | endoplasmic reticulum membrane | - | CHO2_LACTC or C5DC91_LACTC | -
PE methyltransferase (1-16:0, 2-18:1), ER membrane (No1) | 9.7012e-06 prot_C5DGB6 [cytoplasm] + pmet_r_2492 [endoplasmic reticulum membrane] → H+ [endoplasmic reticulum membrane] + S-adenosyl-L-homocysteine [endoplasmic reticulum membrane] + phosphatidyl-N-methylethanolamine (1-16:0, 2-18:1) [endoplasmic reticulum membrane] | several | - | CHO2_LACTC | -
phosphatidyl-N-methylethanolamine methyltransferase (1-16:0, 2-18:1), ER membrane (No1) | S-adenosyl-L-methionine [endoplasmic reticulum membrane] + phosphatidyl-N-methylethanolamine (1-16:0, 2-18:1) [endoplasmic reticulum membrane] + 3.9683e-05 prot_C5DC91 [cytoplasm] → H+ [endoplasmic reticulum membrane] + S-adenosyl-L-homocysteine [endoplasmic reticulum membrane] + phosphatidyl-N,N-dimethylethanolamine (1-16:0, 2-18:1) [endoplasmic reticulum membrane] | several | - | C5DC91_LACTC | -
phosphatidyl-N,N-dimethylethanolamine methyltransferase (1-16:0, 2-18:1), ER membrane (No1) | S-adenosyl-L-methionine [endoplasmic reticulum membrane] + phosphatidyl-N,N-dimethylethanolamine (1-16:0, 2-18:1) [endoplasmic reticulum membrane] + 3.9683e-05 prot_C5DC91 [cytoplasm] → H+ [endoplasmic reticulum membrane] + S-adenosyl-L-homocysteine [endoplasmic reticulum membrane] + phosphatidylcholine (1-16:0, 2-18:1) [endoplasmic reticulum membrane] | several | - | C5DC91_LACTC | -
PC phospholipase B (1-16:0, 2-18:1), ER membrane (No1) | H2O [endoplasmic reticulum membrane] + phosphatidylcholine (1-16:0, 2-18:1) [endoplasmic reticulum membrane] + 1.4065e-07 prot_C5DFL3 [cytoplasm] → H+ [endoplasmic reticulum membrane] + oleate [endoplasmic reticulum membrane] + 1-acylglycerophosphocholine (16:0) [endoplasmic reticulum membrane] | several | - | C5DFL3_LACTC | -
LPC phospholipase B (16:0), ER membrane (No1) | H2O [endoplasmic reticulum membrane] + 1-acylglycerophosphocholine (16:0) [endoplasmic reticulum membrane] + 1.4065e-07 prot_C5DFL3 [cytoplasm] → H+ [endoplasmic reticulum membrane] + palmitate [endoplasmic reticulum membrane] + sn-glycero-3-phosphocholine [endoplasmic reticulum membrane] | several | - | C5DFL3_LACTC | -
PE methyltransferase (1-16:0, 2-18:1), ER membrane (No2) | 3.9683e-05 prot_C5DC91 [cytoplasm] + pmet_r_2492 [endoplasmic reticulum membrane] → H+ [endoplasmic reticulum membrane] + S-adenosyl-L-homocysteine [endoplasmic reticulum membrane] + phosphatidyl-N-methylethanolamine (1-16:0, 2-18:1) [endoplasmic reticulum membrane] | several | - | C5DC91_LACTC | -
cholinephosphotransferase (1-16:0, 2-18:1), ER membrane | diglyceride (1-16:0, 2-18:1) + CDP-choline → H+ + CMP + phosphatidylcholine (1-16:0, 2-18:1) | endoplasmic reticulum membrane | 2.7.8.1, 2.7.8.2 | C5DCS7_LACTC | -
CDP-diacylglycerol synthase (1-16:0, 2-18:1), ER membrane (No1) | H+ [endoplasmic reticulum membrane] + phosphatidate (1-16:0, 2-18:1) [endoplasmic reticulum membrane] + CTP [endoplasmic reticulum membrane] + 3.1141e-05 prot_C5DEG2 [cytoplasm] → diphosphate [endoplasmic reticulum membrane] + CDP-diacylglycerol (1-16:0, 2-18:1) [endoplasmic reticulum membrane] | several | - | C5DEG2_LACTC | -
PS synthase (1-16:0, 2-18:1), ER membrane (No1) | CDP-diacylglycerol (1-16:0, 2-18:1) [endoplasmic reticulum membrane] + L-serine [endoplasmic reticulum membrane] + 0.00017921 prot_C5DLM8 [cytoplasm] → H+ [endoplasmic reticulum membrane] + CMP [endoplasmic reticulum membrane] + phosphatidyl-L-serine (1-16:0, 2-18:1) [endoplasmic reticulum membrane] | several | - | C5DLM8_LACTC | -
PI synthase (1-16:0, 2-18:1), ER membrane (No1) | CDP-diacylglycerol (1-16:0, 2-18:1) [endoplasmic reticulum membrane] + myo-inositol [endoplasmic reticulum membrane] + 0.00061275 prot_C5DHM7 [cytoplasm] → H+ [endoplasmic reticulum membrane] + CMP [endoplasmic reticulum membrane] + 1-phosphatidyl-1D-myo-inositol (1-16:0, 2-18:1) [endoplasmic reticulum membrane] | several | - | C5DHM7_LACTC | -
CDP-diacylglycerol synthase (1-16:0, 2-18:1), ER membrane (reversible) (No1) | diphosphate [endoplasmic reticulum membrane] + CDP-diacylglycerol (1-16:0, 2-18:1) [endoplasmic reticulum membrane] + 3.1141e-05 prot_C5DEG2 [cytoplasm] → H+ [endoplasmic reticulum membrane] + phosphatidate (1-16:0, 2-18:1) [endoplasmic reticulum membrane] + CTP [endoplasmic reticulum membrane] | several | - | C5DEG2_LACTC | -
DAG kinase (1-16:1, 2-18:1), ER membrane | diglyceride (1-16:1, 2-18:1) + CTP → H+ + phosphatidate (1-16:1, 2-18:1) + CDP | endoplasmic reticulum membrane | 2.7.1.174 | C5E3P8_LACTC | -
PA phosphatase (1-16:1, 2-18:1), ER membrane | H2O + phosphatidate (1-16:1, 2-18:1) → phosphate + diglyceride (1-16:1, 2-18:1) | endoplasmic reticulum membrane | 3.1.3.4 | C5DL43_LACTC | -
ethanolaminephosphotransferase (1-16:1, 2-18:1), ER membrane | diglyceride (1-16:1, 2-18:1) + CDP-ethanolamine → H+ + CMP + phosphatidylethanolamine (1-16:1, 2-18:1) | endoplasmic reticulum membrane | 2.7.8.1, 2.7.8.2 | C5DCS7_LACTC | -
PE methyltransferase (1-16:1, 2-18:1), ER membrane (arm) | S-adenosyl-L-methionine + phosphatidylethanolamine (1-16:1, 2-18:1) → pmet_r_2493 | endoplasmic reticulum membrane | - | CHO2_LACTC or C5DC91_LACTC | -
PE methyltransferase (1-16:1, 2-18:1), ER membrane (No1) | 9.7012e-06 prot_C5DGB6 [cytoplasm] + pmet_r_2493 [endoplasmic reticulum membrane] → H+ [endoplasmic reticulum membrane] + S-adenosyl-L-homocysteine [endoplasmic reticulum membrane] + phosphatidyl-N-methylethanolamine (1-16:1, 2-18:1) [endoplasmic reticulum membrane] | several | - | CHO2_LACTC | -
phosphatidyl-N-methylethanolamine methyltransferase (1-16:1, 2-18:1), ER membrane (No1) | S-adenosyl-L-methionine [endoplasmic reticulum membrane] + phosphatidyl-N-methylethanolamine (1-16:1, 2-18:1) [endoplasmic reticulum membrane] + 3.9683e-05 prot_C5DC91 [cytoplasm] → H+ [endoplasmic reticulum membrane] + S-adenosyl-L-homocysteine [endoplasmic reticulum membrane] + phosphatidyl-N,N-dimethylethanolamine (1-16:1, 2-18:1) [endoplasmic reticulum membrane] | several | - | C5DC91_LACTC | -
phosphatidyl-N,N-dimethylethanolamine methyltransferase (1-16:1, 2-18:1), ER membrane (No1) | S-adenosyl-L-methionine [endoplasmic reticulum membrane] + phosphatidyl-N,N-dimethylethanolamine (1-16:1, 2-18:1) [endoplasmic reticulum membrane] + 3.9683e-05 prot_C5DC91 [cytoplasm] → H+ [endoplasmic reticulum membrane] + S-adenosyl-L-homocysteine [endoplasmic reticulum membrane] + phosphatidylcholine (1-16:1, 2-18:1) [endoplasmic reticulum membrane] | several | - | C5DC91_LACTC | -
PC phospholipase B (1-16:1, 2-18:1), ER membrane (No1) | H2O [endoplasmic reticulum membrane] + phosphatidylcholine (1-16:1, 2-18:1) [endoplasmic reticulum membrane] + 1.4065e-07 prot_C5DFL3 [cytoplasm] → H+ [endoplasmic reticulum membrane] + oleate [endoplasmic reticulum membrane] + 1-acylglycerophosphocholine (16:1) [endoplasmic reticulum membrane] | several | - | C5DFL3_LACTC | -
PE methyltransferase (1-16:1, 2-18:1), ER membrane (No2) | 3.9683e-05 prot_C5DC91 [cytoplasm] + pmet_r_2493 [endoplasmic reticulum membrane] → H+ [endoplasmic reticulum membrane] + S-adenosyl-L-homocysteine [endoplasmic reticulum membrane] + phosphatidyl-N-methylethanolamine (1-16:1, 2-18:1) [endoplasmic reticulum membrane] | several | - | C5DC91_LACTC | -
cholinephosphotransferase (1-16:1, 2-18:1), ER membrane | diglyceride (1-16:1, 2-18:1) + CDP-choline → H+ + CMP + phosphatidylcholine (1-16:1, 2-18:1) | endoplasmic reticulum membrane | 2.7.8.1, 2.7.8.2 | C5DCS7_LACTC | -
CDP-diacylglycerol synthase (1-16:1, 2-18:1), ER membrane (No1) | H+ [endoplasmic reticulum membrane] + phosphatidate (1-16:1, 2-18:1) [endoplasmic reticulum membrane] + CTP [endoplasmic reticulum membrane] + 3.1141e-05 prot_C5DEG2 [cytoplasm] → diphosphate [endoplasmic reticulum membrane] + CDP-diacylglycerol (1-16:1, 2-18:1) [endoplasmic reticulum membrane] | several | - | C5DEG2_LACTC | -
PS synthase (1-16:1, 2-18:1), ER membrane (No1) | CDP-diacylglycerol (1-16:1, 2-18:1) [endoplasmic reticulum membrane] + L-serine [endoplasmic reticulum membrane] + 0.00017921 prot_C5DLM8 [cytoplasm] → H+ [endoplasmic reticulum membrane] + CMP [endoplasmic reticulum membrane] + phosphatidyl-L-serine (1-16:1, 2-18:1) [endoplasmic reticulum membrane] | several | - | C5DLM8_LACTC | -
PI synthase (1-16:1, 2-18:1), ER membrane (No1) | CDP-diacylglycerol (1-16:1, 2-18:1) [endoplasmic reticulum membrane] + myo-inositol [endoplasmic reticulum membrane] + 0.00061275 prot_C5DHM7 [cytoplasm] → H+ [endoplasmic reticulum membrane] + CMP [endoplasmic reticulum membrane] + 1-phosphatidyl-1D-myo-inositol (1-16:1, 2-18:1) [endoplasmic reticulum membrane] | several | - | C5DHM7_LACTC | -
CDP-diacylglycerol synthase (1-16:1, 2-18:1), ER membrane (reversible) (No1) | diphosphate [endoplasmic reticulum membrane] + CDP-diacylglycerol (1-16:1, 2-18:1) [endoplasmic reticulum membrane] + 3.1141e-05 prot_C5DEG2 [cytoplasm] → H+ [endoplasmic reticulum membrane] + phosphatidate (1-16:1, 2-18:1) [endoplasmic reticulum membrane] + CTP [endoplasmic reticulum membrane] | several | - | C5DEG2_LACTC | -
DAG kinase (1-18:0, 2-18:1), ER membrane | diglyceride (1-18:0, 2-18:1) + CTP → H+ + phosphatidate (1-18:0, 2-18:1) + CDP | endoplasmic reticulum membrane | 2.7.1.174 | C5E3P8_LACTC | -
PA phosphatase (1-18:0, 2-18:1), ER membrane | H2O + phosphatidate (1-18:0, 2-18:1) → phosphate + diglyceride (1-18:0, 2-18:1) | endoplasmic reticulum membrane | 3.1.3.4 | C5DL43_LACTC | -
ethanolaminephosphotransferase (1-18:0, 2-18:1), ER membrane | diglyceride (1-18:0, 2-18:1) + CDP-ethanolamine → H+ + CMP + phosphatidylethanolamine (1-18:0, 2-18:1) | endoplasmic reticulum membrane | 2.7.8.1, 2.7.8.2 | C5DCS7_LACTC | -
PE methyltransferase (1-18:0, 2-18:1), ER membrane (arm) | S-adenosyl-L-methionine + phosphatidylethanolamine (1-18:0, 2-18:1) → pmet_r_2494 | endoplasmic reticulum membrane | - | CHO2_LACTC or C5DC91_LACTC | -
PE methyltransferase (1-18:0, 2-18:1), ER membrane (No1) | 9.7012e-06 prot_C5DGB6 [cytoplasm] + pmet_r_2494 [endoplasmic reticulum membrane] → H+ [endoplasmic reticulum membrane] + S-adenosyl-L-homocysteine [endoplasmic reticulum membrane] + phosphatidyl-N-methylethanolamine (1-18:0, 2-18:1) [endoplasmic reticulum membrane] | several | - | CHO2_LACTC | -
phosphatidyl-N-methylethanolamine methyltransferase (1-18:0, 2-18:1), ER membrane (No1) | S-adenosyl-L-methionine [endoplasmic reticulum membrane] + phosphatidyl-N-methylethanolamine (1-18:0, 2-18:1) [endoplasmic reticulum membrane] + 3.9683e-05 prot_C5DC91 [cytoplasm] → H+ [endoplasmic reticulum membrane] + S-adenosyl-L-homocysteine [endoplasmic reticulum membrane] + phosphatidyl-N,N-dimethylethanolamine (1-18:0, 2-18:1) [endoplasmic reticulum membrane] | several | - | C5DC91_LACTC | -
phosphatidyl-N,N-dimethylethanolamine methyltransferase (1-18:0, 2-18:1), ER membrane (No1) | S-adenosyl-L-methionine [endoplasmic reticulum membrane] + phosphatidyl-N,N-dimethylethanolamine (1-18:0, 2-18:1) [endoplasmic reticulum membrane] + 3.9683e-05 prot_C5DC91 [cytoplasm] → H+ [endoplasmic reticulum membrane] + S-adenosyl-L-homocysteine [endoplasmic reticulum membrane] + phosphatidylcholine (1-18:0, 2-18:1) [endoplasmic reticulum membrane] | several | - | C5DC91_LACTC | -
PC phospholipase B (1-18:0, 2-18:1), ER membrane (No1) | H2O [endoplasmic reticulum membrane] + phosphatidylcholine (1-18:0, 2-18:1) [endoplasmic reticulum membrane] + 1.4065e-07 prot_C5DFL3 [cytoplasm] → H+ [endoplasmic reticulum membrane] + oleate [endoplasmic reticulum membrane] + 1-acylglycerophosphocholine (18:0) [endoplasmic reticulum membrane] | several | - | C5DFL3_LACTC | -
PE methyltransferase (1-18:0, 2-18:1), ER membrane (No2) | 3.9683e-05 prot_C5DC91 [cytoplasm] + pmet_r_2494 [endoplasmic reticulum membrane] → H+ [endoplasmic reticulum membrane] + S-adenosyl-L-homocysteine [endoplasmic reticulum membrane] + phosphatidyl-N-methylethanolamine (1-18:0, 2-18:1) [endoplasmic reticulum membrane] | several | - | C5DC91_LACTC | -
cholinephosphotransferase (1-18:0, 2-18:1), ER membrane | diglyceride (1-18:0, 2-18:1) + CDP-choline → H+ + CMP + phosphatidylcholine (1-18:0, 2-18:1) | endoplasmic reticulum membrane | 2.7.8.1, 2.7.8.2 | C5DCS7_LACTC | -
CDP-diacylglycerol synthase (1-18:0, 2-18:1), ER membrane (No1) | H+ [endoplasmic reticulum membrane] + phosphatidate (1-18:0, 2-18:1) [endoplasmic reticulum membrane] + CTP [endoplasmic reticulum membrane] + 3.1141e-05 prot_C5DEG2 [cytoplasm] → diphosphate [endoplasmic reticulum membrane] + CDP-diacylglycerol (1-18:0, 2-18:1) [endoplasmic reticulum membrane] | several | - | C5DEG2_LACTC | -
PS synthase (1-18:0, 2-18:1), ER membrane (No1) | CDP-diacylglycerol (1-18:0, 2-18:1) [endoplasmic reticulum membrane] + L-serine [endoplasmic reticulum membrane] + 0.00017921 prot_C5DLM8 [cytoplasm] → H+ [endoplasmic reticulum membrane] + CMP [endoplasmic reticulum membrane] + phosphatidyl-L-serine (1-18:0, 2-18:1) [endoplasmic reticulum membrane] | several | - | C5DLM8_LACTC | -
PI synthase (1-18:0, 2-18:1), ER membrane (No1) | CDP-diacylglycerol (1-18:0, 2-18:1) [endoplasmic reticulum membrane] + myo-inositol [endoplasmic reticulum membrane] + 0.00061275 prot_C5DHM7 [cytoplasm] → H+ [endoplasmic reticulum membrane] + CMP [endoplasmic reticulum membrane] + 1-phosphatidyl-1D-myo-inositol (1-18:0, 2-18:1) [endoplasmic reticulum membrane] | several | - | C5DHM7_LACTC | -
CDP-diacylglycerol synthase (1-18:0, 2-18:1), ER membrane (reversible) (No1) | diphosphate [endoplasmic reticulum membrane] + CDP-diacylglycerol (1-18:0, 2-18:1) [endoplasmic reticulum membrane] + 3.1141e-05 prot_C5DEG2 [cytoplasm] → H+ [endoplasmic reticulum membrane] + phosphatidate (1-18:0, 2-18:1) [endoplasmic reticulum membrane] + CTP [endoplasmic reticulum membrane] | several | - | C5DEG2_LACTC | -
DAG kinase (1-18:1, 2-18:1), ER membrane | diglyceride (1-18:1, 2-18:1) + CTP → H+ + phosphatidate (1-18:1, 2-18:1) + CDP | endoplasmic reticulum membrane | 2.7.1.174 | C5E3P8_LACTC | -
PA phosphatase (1-18:1, 2-18:1), ER membrane | H2O + phosphatidate (1-18:1, 2-18:1) → phosphate + diglyceride (1-18:1, 2-18:1) | endoplasmic reticulum membrane | 3.1.3.4 | C5DL43_LACTC | -
ethanolaminephosphotransferase (1-18:1, 2-18:1), ER membrane | diglyceride (1-18:1, 2-18:1) + CDP-ethanolamine → H+ + CMP + phosphatidylethanolamine (1-18:1, 2-18:1) | endoplasmic reticulum membrane | 2.7.8.1, 2.7.8.2 | C5DCS7_LACTC | -
PE methyltransferase (1-18:1, 2-18:1), ER membrane (arm) | S-adenosyl-L-methionine + phosphatidylethanolamine (1-18:1, 2-18:1) → pmet_r_2495 | endoplasmic reticulum membrane | - | CHO2_LACTC or C5DC91_LACTC | -